Glutathione metabolism - Pseudaeromonas aegiceratis
KEGG pathway pagi00480
Organism: Pseudaeromonas aegiceratis (Prokaryotes > Bacteria > other Gammaproteobacteria > Pseudaeromonas)
The steps and any description are KEGG's general ones. This genome's genes are matched to them by orthology.
Class: Metabolism > Metabolism of other amino acids

Reactions
5-Oxoproline => L-Glutamate. ATP + 5-Oxoproline + 2 H2O <=> ADP + Orthophosphate + L-Glutamate (R00251, EC 3.5.2.9). Catalysed by 5-oxoprolinase (ATP-hydrolysing) subunit A: ABHF91_08070; 5-oxoprolinase (ATP-hydrolysing) subunit B: pxpB (ABHF91_08060); 5-oxoprolinase (ATP-hydrolysing) subunit C: ABHF91_08065.

Modules complete in this genome
Glutathione biosynthesis, glutamate => glutathione (M00118)
